External stimuli response > temperature > cold response > ICE-CBF cold acclimation transcriptional cascade > transcription factor (CBF/DREB1)
Beta vulgaris subsp. vulgaris, MapMan bin assignment (MapMan store resource 534)

Identifier: 26.4.3.4.2
Parent bin: External stimuli response > temperature > cold response > ICE-CBF cold acclimation transcriptional cascade

Genes assigned to this bin (2):
- bv3_066590_ignp
- bv5_101120_supk
